One subsystem of AGORA2 Bacillus megaterium SF185, a genome-scale metabolic model of Bacillus megaterium SF185, version 2.01: 10 reactions and 20 genes.

reaction | equation | compartment | EC | gene rule | PMID
Alanine glyoxylate aminotransferase (irreversible) | L-alanine + glyoxylate => Glycine + Pyruvate | cytosol | 2.6.1.44 | Bacillus_megaterium_SF185__.RAST.CDS.3490 and Bacillus_megaterium_SF185__.RAST.CDS.3490 | -
Alanine dehydrogenase (EC 1.4.1.1) | L-alanine + Water + Nicotinamide adenine dinucleotide <=> proton + Nicotinamide adenine dinucleotide - reduced + Ammonium + Pyruvate | cytosol | 1.4.1.1 | Bacillus_megaterium_SF185__.RAST.CDS.5356 or Bacillus_megaterium_SF185__.RAST.CDS.1214 | -
Alanine Racemase | L-alanine <=> D-alanine | cytosol | 5.1.1.1 | Bacillus_megaterium_SF185__.RAST.CDS.186 | -
D-alanine--D-alanine ligase (EC 6.3.2.4) | 2 D-alanine + ATP => ADP + D-Alanyl-D-alanine + proton + hydrogenphosphate | cytosol | 6.3.2.4 | - | -
D-Amino acid dehydrogenase | D-alanine + Flavin adenine dinucleotide oxidized + Water => Flavin adenine dinucleotide reduced + Ammonium + Pyruvate | cytosol | 1.4.99.1 | Bacillus_megaterium_SF185__.RAST.CDS.2793 | -
L-Asparagine Amidohydrolase / Cyanoamino Acid Metabolism / Nitrogen Metabolism Ec:3.5.1.1 Ec:3.5.1.38 | L-asparagine + Water => L-aspartate + Ammonium | cytosol | 3.5.1.38 | Bacillus_megaterium_SF185__.RAST.CDS.4909 or Bacillus_megaterium_SF185__.RAST.CDS.4259 | -
Argininosuccinate Synthase | L-aspartate + ATP + L-citrulline => AMP + N(omega)-(L-Arginino)succinate + proton + Diphosphate | cytosol | 6.3.4.5 | Bacillus_megaterium_SF185__.RAST.CDS.5359 | -
Argininosuccinate Lyase | N(omega)-(L-Arginino)succinate <=> L-arginine + Fumarate | cytosol | 4.3.2.1 | Bacillus_megaterium_SF185__.RAST.CDS.5358 | -
L-aspartase | L-aspartate => Fumarate + Ammonium | cytosol | 4.3.1.1 | Bacillus_megaterium_SF185__.RAST.CDS.3564 | -
Aspartate Transaminase | 2-Oxoglutarate + L-aspartate <=> L-glutamate + Oxaloacetate | cytosol | 2.6.1.1 | Bacillus_megaterium_SF185__.RAST.CDS.2086 or Bacillus_megaterium_SF185__.RAST.CDS.940 or Bacillus_megaterium_SF185__.RAST.CDS.1725 or Bacillus_megaterium_SF185__.RAST.CDS.2624 or Bacillus_megaterium_SF185__.RAST.CDS.3459 or Bacillus_megaterium_SF185__.RAST.CDS.3546 or Bacillus_megaterium_SF185__.RAST.CDS.2875 or Bacillus_megaterium_SF185__.RAST.CDS.2217 or Bacillus_megaterium_SF185__.RAST.CDS.2085 or Bacillus_megaterium_SF185__.RAST.CDS.3179 | -

Genes: Bacillus_megaterium_SF185__.RAST.CDS.3490, Bacillus_megaterium_SF185__.RAST.CDS.5356, Bacillus_megaterium_SF185__.RAST.CDS.1214, Bacillus_megaterium_SF185__.RAST.CDS.186, Bacillus_megaterium_SF185__.RAST.CDS.5358, Bacillus_megaterium_SF185__.RAST.CDS.5359, Bacillus_megaterium_SF185__.RAST.CDS.3564, Bacillus_megaterium_SF185__.RAST.CDS.2086, Bacillus_megaterium_SF185__.RAST.CDS.940, Bacillus_megaterium_SF185__.RAST.CDS.1725, Bacillus_megaterium_SF185__.RAST.CDS.2624, Bacillus_megaterium_SF185__.RAST.CDS.3459, Bacillus_megaterium_SF185__.RAST.CDS.3546, Bacillus_megaterium_SF185__.RAST.CDS.2875, Bacillus_megaterium_SF185__.RAST.CDS.2217, Bacillus_megaterium_SF185__.RAST.CDS.2085, Bacillus_megaterium_SF185__.RAST.CDS.3179, Bacillus_megaterium_SF185__.RAST.CDS.2793, Bacillus_megaterium_SF185__.RAST.CDS.4909, Bacillus_megaterium_SF185__.RAST.CDS.4259

Subsystem: Alanine and aspartate metabolism